# Quorum sensing - Paracoccus saliphilus
KEGG pathway psap02024
Organism: Paracoccus saliphilus (Prokaryotes > Bacteria > Alphaproteobacteria > Paracoccus)
Projected from a reference pathway through KEGG orthologs, so not all of it need apply to this organism.
Class: Cellular Processes > Cellular community - prokaryotes

Quorum sensing (QS) is a regulatory system that allows bacteria to share information about cell density and adjust gene expression accordingly. All QS bacteria produce and release chemical signal molecules called autoinducers (AIs) that increase in concentration as a function of cell density. The most commonly studied AIs belong to one of the following three categories: acylated homoserine lactones, also referred to as AI-1, used by Gram-negative bacteria; peptide signals, used by Gram-positive bacteria; and AI-2, used by both Gram-negative and Gram-positive bacteria. QS can be divided into at least 4 steps: production of AIs by the bacterial cell; release of AIs, either actively or passively, into the surrounding environment; recognition of AIs by specific receptors; and leading to changes in gene regulation once they exceed a threshold concentration. The processes controlled by QS include virulence, competence, conjugation, antibiotic production, motility, sporulation, and biofilm formation.

## Interactions and regulation (reference wiring, genes placed by orthology)
- JHX88_21865 [bjaI] is linked to JHX88_21860 [bjaR1] via N-(4-Coumaroyl)-L-homoserine lactone.
- JHX88_21860 [bjaR1] induces expression of JHX88_21865 [bjaI].

## Genes
- hfq (JHX88_03165): RNA chaperone Hfq [K03666]
- JHX88_09680: anthranilate synthase component I [K01657; EC 4.1.3.27]
- JHX88_09700: aminodeoxychorismate/anthranilate synthase component II [K01658; EC 4.1.3.27]
- JHX88_07000: 3-deoxy-7-phosphoheptulonate synthase class II [K01626; EC 2.5.1.54]
- JHX88_02745: PhzF family phenazine biosynthesis protein [K06998; EC 5.3.3.17]
- JHX88_10390: response regulator [K07667]
- JHX88_15430: autoinducer binding domain-containing protein [K07782]
- JHX88_21865: histidine kinase [K18096; EC 2.3.1.228, 2.3.1.229, 2.3.1.-]
- JHX88_21860: autoinducer binding domain-containing protein [K18098]
- trbB (JHX88_21930): P-type conjugative transfer ATPase TrbB [K20527; EC 7.4.2.8]
- JHX88_21925: TrbC/VirB2 family protein [K20528]
- JHX88_21920: VirB3 family type IV secretion system protein [K20529]
- JHX88_21915: conjugal transfer protein TrbE [K20530; EC 7.4.2.8]
- trbJ (JHX88_21910): P-type conjugative transfer protein TrbJ [K20266]
- trbL (JHX88_21900): P-type conjugative transfer protein TrbL [K07344]
- JHX88_21895: conjugal transfer protein TrbF [K20531]
- trbG (JHX88_21885): P-type conjugative transfer protein TrbG [K20532]
- JHX88_21880: TrbI/VirB10 family protein [K20533]
- JHX88_06935: ABC transporter substrate-binding protein [K02055]
- JHX88_06940: ABC transporter substrate-binding protein [K02055]
- JHX88_10630: ABC transporter substrate-binding protein [K02055]
- JHX88_19745: ABC transporter substrate-binding protein [K02055]
- JHX88_20490: ABC transporter substrate-binding protein [K02055]
- JHX88_06950: ABC transporter permease [K02053]
- JHX88_10620: ABC transporter permease [K02053]
- JHX88_19760: ABC transporter permease [K02053]
- JHX88_06945: ABC transporter permease [K02054]
- JHX88_10625: ABC transporter permease [K02054]
- JHX88_19755: ABC transporter permease [K02054]
- JHX88_06930: ABC transporter ATP-binding protein [K02052]
- JHX88_10635: ABC transporter ATP-binding protein [K02052]
- JHX88_19750: ABC transporter ATP-binding protein [K02052]
- JHX88_10055: ABC transporter substrate-binding protein [K01999]
- JHX88_13745: ABC transporter substrate-binding protein [K01999]
- JHX88_18955: ABC transporter substrate-binding protein [K01999]
- JHX88_20410: ABC transporter substrate-binding protein [K01999]
- JHX88_10050: branched-chain amino acid ABC transporter permease [K01997]
- JHX88_13760: branched-chain amino acid ABC transporter permease [K01997]
- JHX88_18965: branched-chain amino acid ABC transporter permease [K01997]
- JHX88_10045: branched-chain amino acid ABC transporter permease [K01998]
- JHX88_13765: branched-chain amino acid ABC transporter permease [K01998]
- JHX88_18960: branched-chain amino acid ABC transporter permease [K01998]
- JHX88_10040: ABC transporter ATP-binding protein [K01995]
- JHX88_13750: ABC transporter ATP-binding protein [K01995]
- JHX88_18970: ABC transporter ATP-binding protein [K01995]
- JHX88_10035: ABC transporter ATP-binding protein [K01996]
- JHX88_13755: ABC transporter ATP-binding protein [K01996]
- JHX88_18950: ABC transporter ATP-binding protein [K01996]
- JHX88_18975: AMP-binding protein [K01897; EC 6.2.1.3]
- JHX88_17690: transcriptional repressor [K09823]
- ribA (JHX88_00110): GTP cyclohydrolase II [K01497; EC 3.5.4.25]
- ribD (JHX88_06145): bifunctional diaminohydroxyphosphoribosylaminopyrimidine deaminase/5-amino-6-(5-phosphoribosylamino)uracil reductase RibD [K11752; EC 3.5.4.26, 1.1.1.193]
- JHX88_04870: peptide ABC transporter substrate-binding protein [K15580]
- oppB (JHX88_04865): oligopeptide ABC transporter permease OppB [K15581]
- JHX88_04860: ABC transporter permease subunit [K15582]
- JHX88_03200: ABC transporter ATP-binding protein [K15583]
- oppD (JHX88_04855): oligopeptide ABC transporter ATP-binding protein OppD [K15583]
- JHX88_04850: ATP-binding cassette domain-containing protein [K10823]
- JHX88_00220: ABC transporter substrate-binding protein [K02035]
- JHX88_03185: ABC transporter substrate-binding protein [K02035]
- JHX88_03595: ABC transporter substrate-binding protein [K02035]
- JHX88_03780: ABC transporter substrate-binding protein [K02035]
- JHX88_04965: ABC transporter substrate-binding protein [K02035]
- JHX88_05280: peptide ABC transporter substrate-binding protein [K02035]
- JHX88_05285: peptide ABC transporter substrate-binding protein [K02035]
- JHX88_07615: ABC transporter substrate-binding protein [K02035]
- JHX88_08020: ABC transporter substrate-binding protein [K02035]
- JHX88_09720: ABC transporter substrate-binding protein [K02035]
- JHX88_10015: ABC transporter substrate-binding protein [K02035]
- JHX88_10020: ABC transporter substrate-binding protein [K02035]
- JHX88_12475: ABC transporter substrate-binding protein [K02035]
- JHX88_15950: ABC transporter substrate-binding protein [K02035]
- JHX88_16270: ABC transporter substrate-binding protein [K02035]
- JHX88_19220: ABC transporter substrate-binding protein [K02035]
- JHX88_19255: ABC transporter substrate-binding protein [K02035]
- JHX88_19460: ABC transporter substrate-binding protein [K02035]
- JHX88_19520: peptide ABC transporter substrate-binding protein [K02035]
- JHX88_19835: ABC transporter substrate-binding protein [K02035]
- JHX88_20360: ABC transporter substrate-binding protein [K02035]
- JHX88_00225: ABC transporter permease [K02033]
- JHX88_03190: ABC transporter permease [K02033]
- JHX88_03395: ABC transporter permease [K02033]
- JHX88_03600: ABC transporter permease [K02033]
- JHX88_03785: ABC transporter permease [K02033]
- JHX88_04955: ABC transporter permease [K02033]
- JHX88_05275: ABC transporter permease [K02033]
- JHX88_07620: ABC transporter permease [K02033]
- JHX88_09725: ABC transporter permease [K02033]
- JHX88_10010: ABC transporter permease [K02033]
- JHX88_11510: ABC transporter permease [K02033]
- JHX88_15955: ABC transporter permease [K02033]
- JHX88_16265: ABC transporter permease [K02033]
- JHX88_19215: ABC transporter permease [K02033]
- JHX88_19270: ABC transporter permease [K02033]
- JHX88_19465: ABC transporter permease [K02033]
- JHX88_19525: ABC transporter permease [K02033]
- JHX88_19830: ABC transporter permease [K02033]
- JHX88_20355: ABC transporter permease [K02033]
- JHX88_00230: ABC transporter permease [K02034]
- JHX88_03195: ABC transporter permease [K02034]
- JHX88_03390: ABC transporter permease [K02034]
- JHX88_03605: ABC transporter permease [K02034]
- JHX88_03790: dipeptide/oligopeptide/nickel ABC transporter permease/ATP-binding protein [K02031]
- JHX88_04950: ABC transporter permease [K02034]
- JHX88_05270: ABC transporter permease [K02034]
- JHX88_07625: ABC transporter permease [K02034]
- JHX88_09730: ABC transporter permease [K02034]
- JHX88_10005: ABC transporter permease [K02034]
- JHX88_11505: ABC transporter permease [K02034]
- JHX88_15960: ABC transporter permease [K02034]
- JHX88_16260: ABC transporter permease [K02034]
- JHX88_19210: ABC transporter permease [K02034]
- JHX88_19275: ABC transporter permease [K02034]
- JHX88_19470: ABC transporter permease [K02034]
- JHX88_19530: ABC transporter permease [K02034]
- JHX88_19825: dipeptide/oligopeptide/nickel ABC transporter permease/ATP-binding protein [K02031]
- JHX88_20350: ABC transporter permease [K02034]
- JHX88_00210: ABC transporter ATP-binding protein [K02031]
- JHX88_03385: ABC transporter ATP-binding protein [K02031]
- JHX88_03610: ABC transporter ATP-binding protein [K02031]
- JHX88_04945: ABC transporter ATP-binding protein [K02031]
- JHX88_05290: ABC transporter ATP-binding protein [K02031]
- JHX88_07630: ABC transporter ATP-binding protein [K02031]
- JHX88_09735: ABC transporter ATP-binding protein [K02031]
- JHX88_09990: ABC transporter ATP-binding protein [K02031]
- JHX88_11500: ABC transporter ATP-binding protein [K02031]
- JHX88_15965: ABC transporter ATP-binding protein [K02031]
- JHX88_16255: ABC transporter ATP-binding protein [K02031]
- JHX88_19205: ABC transporter ATP-binding protein [K02031]
- JHX88_19260: ABC transporter ATP-binding protein [K02031]
- JHX88_19475: ABC transporter ATP-binding protein [K02031]
- JHX88_19515: ABC transporter ATP-binding protein [K02031]
- JHX88_20340: ABC transporter ATP-binding protein [K02031]
- JHX88_00215: ATP-binding cassette domain-containing protein [K02032]
- JHX88_09740: ATP-binding cassette domain-containing protein [K02032]
- JHX88_09985: ABC transporter ATP-binding protein [K02032]
- JHX88_11495: ATP-binding cassette domain-containing protein [K02032]
- JHX88_16250: ATP-binding cassette domain-containing protein [K02032]
- JHX88_19200: ABC transporter ATP-binding protein [K02032]
- JHX88_19265: ATP-binding cassette domain-containing protein [K02032]
- JHX88_19480: ATP-binding cassette domain-containing protein [K02032]
- JHX88_20335: ABC transporter ATP-binding protein [K02032]
- yidC (JHX88_02490): membrane protein insertase YidC [K03217]
- secE (JHX88_15650): preprotein translocase subunit SecE [K03073]
- secG (JHX88_12795): preprotein translocase subunit SecG [K03075]
- secY (JHX88_15460): preprotein translocase subunit SecY [K03076]
- yajC (JHX88_08355): preprotein translocase subunit YajC [K03210]
- secA (JHX88_08115): preprotein translocase subunit SecA [K03070; EC 7.4.2.8]
- ftsY (JHX88_10230): signal recognition particle-docking protein FtsY [K03110]
- secB (JHX88_00140): protein-export chaperone SecB [K03071]
- ffh (JHX88_05610): signal recognition particle protein [K03106; EC 3.6.5.4]
